External stimuli response > salinity
Asparagus officinalis, MapMan bin assignment (PLAZA 5.0)

Identifier: 26.6
Parent bin: External stimuli response
Child terms with annotated genes: External stimuli response > salinity > SOS (Salt Overly Sensitive) signalling pathway (5); External stimuli response > salinity > gibberellin-abscisic acid signalling pathways crosstalk (1)

External stimuli response > salinity > SOS (Salt Overly Sensitive) signalling pathway (5):
evm.TU.AsparagusV1_03.1264.V1.1 evm.TU.AsparagusV1_01.501.V1.1 evm.TU.AsparagusV1_05.1991.V1.1 evm.TU.AsparagusV1_08.503.V1.1 evm.TU.AsparagusV1_01.2931.V1.1

External stimuli response > salinity > gibberellin-abscisic acid signalling pathways crosstalk (1):
evm.TU.AsparagusV1_05.2188.V1.1
